L-methionine biosynthesis via de novo pathway in Nesterenkonia xinjiangensis

Class: Amino-acid biosynthesis. Proteins placed by automatic annotation (unreviewed entries).

Sub-pathway: L-homoserine from L-aspartate
Step 1 of 3: aspartate kinase (EC 2.7.2.4). Genes: HNR09_002099 (A0A7Z0GPG6)
  L-aspartate + ATP = 4-phospho-L-aspartate + ADP [RHEA:23776]
Step 3 of 3: homoserine dehydrogenase (EC 1.1.1.3). Genes: HNR09_000084 (A0A7Z0GJ21)
  L-homoserine + NAD(+) = L-aspartate 4-semialdehyde + NADH + H(+) [RHEA:15757]
  L-homoserine + NADP(+) = L-aspartate 4-semialdehyde + NADPH + H(+) [RHEA:15761]

Sub-pathway: O-acetyl-L-homoserine from L-homoserine
Step 1 of 1: homoserine O-acetyltransferase (EC 2.3.1.31). Genes: metXA (HNR09_002258, A0A7Z0KCP9)
  L-homoserine + acetyl-CoA = O-acetyl-L-homoserine + CoA [RHEA:13701]

Not placed at a step:
Other members. Genes: HNR09_002125 (A0A7Z0GNG4)
